Thiamine diphosphate biosynthesis in Acetomicrobium hydrogeniformans ATCC BAA-1850

Class: Cofactor biosynthesis. Proteins placed by automatic annotation (unreviewed entries).

Sub-pathway: 4-methyl-5-(2-phosphoethyl)-thiazole from 5-(2-hydroxyethyl)-4-methylthiazole
Step 1 of 1: hydroxyethylthiazole kinase (EC 2.7.1.50). Genes: thiM (HMPREF1705_04057, A0A0T5X8S5)
  5-(2-hydroxyethyl)-4-methylthiazole + ATP = 4-methyl-5-(2-phosphooxyethyl)-thiazole + ADP + H(+) [RHEA:24212]

Sub-pathway: thiamine phosphate from 4-amino-2-methyl-5-diphosphomethylpyrimidine and 4-methyl-5-(2-phosphoethyl)-thiazole
Step 1 of 1: thiamine phosphate synthase (EC 2.5.1.3). Genes: thiE (HMPREF1705_04056, A0A0T5X8W4)
  2-[(2R,5Z)-2-carboxy-4-methylthiazol-5(2H)-ylidene]ethyl phosphate + 4-amino-2-methyl-5-(diphosphooxymethyl)pyrimidine + 2 H(+) = thiamine phosphate + CO2 + diphosphate [RHEA:47844]
  4-methyl-5-(2-phosphooxyethyl)-thiazole + 4-amino-2-methyl-5-(diphosphooxymethyl)pyrimidine + H(+) = thiamine phosphate + diphosphate [RHEA:22328]
  2-(2-carboxy-4-methylthiazol-5-yl)ethyl phosphate + 4-amino-2-methyl-5-(diphosphooxymethyl)pyrimidine + 2 H(+) = thiamine phosphate + CO2 + diphosphate [RHEA:47848]

Not placed at a step:
Member: sulfide-dependent adenosine diphosphate thiazole synthase (EC 2.4.2.59). Genes: thi4 (HMPREF1705_02800, A0A0T5XB21)
  hydrogen sulfide + glycine + NAD(+) = ADP-5-ethyl-4-methylthiazole-2-carboxylate + nicotinamide + 3 H2O + H(+) [RHEA:55704]
